Glycerol degradation via glycerol kinase pathway in Photorhabdus khanii NC19

Class: Polyol metabolism. Proteins placed by automatic annotation (unreviewed entries).

Sub-pathway: sn-glycerol 3-phosphate from glycerol
Step 1 of 1: glycerol kinase (EC 2.7.1.30). Genes: glpK (PTE_01680, W3VAR9)
  glycerol + ATP = sn-glycerol 3-phosphate + ADP + H(+) [RHEA:21644]
